Organism: Serendipita indica DSM 11827. Proteins placed by automatic annotation (unreviewed entries).

Other members. Genes: PIIN_05920 (G4TKZ2)

Pathway: L-phenylalanine biosynthesis (amino-acid biosynthesis) in Serendipita indica DSM 11827.
